Glycine biosynthesis in Nocardioides zhouii

Class: Amino-acid biosynthesis. Proteins placed by automatic annotation (unreviewed entries).

Sub-pathway: glycine from L-serine
Step 1 of 1: glycine hydroxymethyltransferase (EC 2.1.2.1). Genes: glyA (EUA94_11340, A0A4Q2SYR9)
  (6R)-5,10-methylene-5,6,7,8-tetrahydrofolate + glycine + H2O = (6S)-5,6,7,8-tetrahydrofolate + L-serine [RHEA:15481]
